Glycerophospholipid metabolism in Dorea longicatena ERR1204063 (part 1 of 2)
Subsystem of AGORA2 Dorea longicatena ERR1204063, a genome-scale metabolic model of Dorea longicatena ERR1204063, version 2.01. It holds 162 reactions and 20 genes.

reaction | equation | compartment | EC | gene rule | PMID
anteisoheptadecanoyl-UDP-glucosyltransferase (monoglucosyl) | 1,2-Dianteisoheptadecanoyl-sn-glycerol + UDPglucose <-> H+ + Monoglucosyl-1,2 dianteisoheptadecanoylglycerol + UDP | cytosol | - | ERR1204063.contigs.RAST.CDS.1836 | -
anteisoheptadecanoyl-UDP-glucosyltransferase (diglucosyl) | Monoglucosyl-1,2 dianteisoheptadecanoylglycerol + UDPglucose <-> Diglucosyl-1,2 dianteisoheptadecanoylglycerol + H+ + UDP | cytosol | - | ERR1204063.contigs.RAST.CDS.1836 | -
14-methyl-hexa-decanoyl-ACP[acyl-carrier-protein] transferase | 14-methyl-hexa-decanoyl-ACP + CoA <-> acyl carrier protein + fa12coa,Anteiso-C17:0 CoA Anteisoheptadecanoyl-CoA | cytosol | 2.3.1.180 | ERR1204063.contigs.RAST.CDS.2747 | -
2-methylbutanoyl-CoA[acyl-carrier-protein] transferase | 2-methylbutanoyl-CoA(4-) + acyl carrier protein <-> 2-methylbutanoyl-ACP,2-methylbutyryl-ACP + CoA | cytosol | 2.3.1.180 | ERR1204063.contigs.RAST.CDS.2747 | -
12-methyl-tetra-decanoyl-ACP[acyl-carrier-protein] transferase | 12-methyl-tetra-decanoyl-ACP + CoA <-> acyl carrier protein + fa4coa,Anteiso-C15:0 CoA Anteisopentadecanoyl-CoA | cytosol | 2.3.1.180 | ERR1204063.contigs.RAST.CDS.2747 | -
2-methylpropionyl-CoA[acyl-carrier-protein] transferase | acyl carrier protein + isobutyryl-CoA(4-) <-> 2-methylpropionyl-ACP,isobutyryl-ACP + CoA | cytosol | 2.3.1.180 | ERR1204063.contigs.RAST.CDS.2747 | -
14-methyl-pentadecanoyl-ACP[acyl-carrier-protein] transferase | 14-methyl-pentadecanoyl-ACP + CoA <-> acyl carrier protein + fa6coa,Iso-C16:0 CoA Isohexadecanoyl-CoA | cytosol | 2.3.1.180 | ERR1204063.contigs.RAST.CDS.2747 | -
15-methyl-hexa-decanoyl-ACP[acyl-carrier-protein] transferase | 15-methyl-hexa-decanoyl-ACP + CoA <-> acyl carrier protein + fa11coa, Iso-C17:0 CoA Isoheptadecanoyl-CoA | cytosol | 2.3.1.180 | ERR1204063.contigs.RAST.CDS.2747 | -
13-methyl-tetra-decanoyl-ACP[acyl-carrier-protein] transferase | 13-methyl-tetra-decanoyl-ACP + CoA <-> acyl carrier protein + fa3coa,Iso-C15:0 CoA Isopentadecanoyl-CoA | cytosol | 2.3.1.180 | ERR1204063.contigs.RAST.CDS.2747 | -
12-methyl-tridecanoyl-ACP[acyl-carrier-protein] transferase | 12-methyl-tridecanoyl-ACP + CoA <-> acyl carrier protein + fa1coa,Iso-C14:0 CoA Isotetradecanoyl-CoA | cytosol | 2.3.1.180 | ERR1204063.contigs.RAST.CDS.2747 | -
3-methylbutanoyl-CoA[acyl-carrier-protein] transferase | acyl carrier protein + Isovaleryl-CoA <-> 3-methylbutanoyl-ACP,isovaleryl-ACP + CoA | cytosol | 2.3.1.180 | ERR1204063.contigs.RAST.CDS.2747 | -
hexadecanoyl-ACP[acyl-carrier-protein] transferase | CoA + Palmitoyl-ACP (n-C16:0ACP) <-> acyl carrier protein + Palmitoyl-CoA (n-C16:0CoA) | cytosol | 2.3.1.180 | ERR1204063.contigs.RAST.CDS.2747 | -
stearyl-ACP[acyl-carrier-protein] transferase | CoA + Octadecanoyl-ACP (n-C18:0ACP) <-> acyl carrier protein + Stearoyl-CoA (n-C18:0CoA) | cytosol | 2.3.1.180 | ERR1204063.contigs.RAST.CDS.2747 | -
tetradecanoyl-ACP[acyl-carrier-protein] transferase | CoA + Myristoyl-ACP (n-C14:0ACP) <-> acyl carrier protein + Tetradecanoyl-CoA (n-C14:0CoA) | cytosol | 2.3.1.180 | ERR1204063.contigs.RAST.CDS.2747 | -
myristoyl-1-acylglycerol-3-phosphate O-acyltransferase | 1-tetradecanoyl-sn-glycerol 3-phosphate + Tetradecanoyl-CoA (n-C14:0CoA) -> CoA + 1,2-ditetradecanoyl-sn-glycerol 3-phosphate | cytosol | 2.3.1.51 | ERR1204063.contigs.RAST.CDS.1622 or ERR1204063.contigs.RAST.CDS.185 | -
CDP-diacylglycerol synthetase (n-C14:0) | CTP + H+ + 1,2-ditetradecanoyl-sn-glycerol 3-phosphate -> CDP-1,2-ditetradecanoylglycerol + Diphosphate | cytosol | 2.7.7.41 | ERR1204063.contigs.RAST.CDS.1440 | -
Phosphatidylglycerol synthase (n-C14:0) | CDP-1,2-ditetradecanoylglycerol + Glycerol 3-phosphate -> CMP + H+ + Phosphatidylglycerophosphate (ditetradecanoyl, n-C14:0) | cytosol | 2.7.8.5 | ERR1204063.contigs.RAST.CDS.1361 or ERR1204063.contigs.RAST.CDS.650 | -
phosphatidylglycerol phosphate phosphatase (n-C14:0) | H2O + Phosphatidylglycerophosphate (ditetradecanoyl, n-C14:0) -> Phosphatidylglycerol (ditetradecanoyl, n-C14:0) + phosphate | cytosol | 3.1.3.27 | ERR1204063.contigs.RAST.CDS.159 | -
myristoyl-cardiolipin synthase | 2 Phosphatidylglycerol (ditetradecanoyl, n-C14:0) <-> cardiolipin (tetratetradecanoyl, n-C14:0) + Glycerol | cytosol | 2.7.8.- | ERR1204063.contigs.RAST.CDS.1544 or ERR1204063.contigs.RAST.CDS.645 or ERR1204063.contigs.RAST.CDS.381 | -
palmitoyl-cardiolipin synthase | 2 Phosphatidylglycerol (dihexadecanoyl, n-C16:0) <-> cardiolipin (tetrahexadecanoyl, n-C16:0) + Glycerol | cytosol | 2.7.8.- | ERR1204063.contigs.RAST.CDS.645 or ERR1204063.contigs.RAST.CDS.1544 or ERR1204063.contigs.RAST.CDS.381 | -
stearoyl-cardiolipin synthase | 2 Phosphatidylglycerol (dioctadecanoyl, n-C18:0) <-> cardiolipin (tetraoctadecanoyl, n-C18:0) + Glycerol | cytosol | 2.7.8.- | ERR1204063.contigs.RAST.CDS.645 or ERR1204063.contigs.RAST.CDS.1544 or ERR1204063.contigs.RAST.CDS.381 | -
anteisopentadecanoyl-cardiolipin synthase | 2 Phosphatidylglycerol (12-methyl-tetradecanoyl, anteiso-C15) <-> cardiolipin (12-methyl-tetradecanoyl, anteiso-C15) + Glycerol | cytosol | 2.7.8.- | ERR1204063.contigs.RAST.CDS.381 or ERR1204063.contigs.RAST.CDS.645 or ERR1204063.contigs.RAST.CDS.1544 | -
anteisoheptadecanoyl-cardiolipin synthase | 2 Phosphatidylglycerol (14-methyl-hexadecanoyl, anteiso-C17) <-> cardiolipin (14-methyl-hexadecanoyl, anteiso-C17) + Glycerol | cytosol | 2.7.8.- | ERR1204063.contigs.RAST.CDS.381 or ERR1204063.contigs.RAST.CDS.645 or ERR1204063.contigs.RAST.CDS.1544 | -
isotetradecanoyl-cardiolipin synthase | 2 Phosphatidylglycerol (12-methyltridecanoyl, iso-C14) <-> cardiolipin (12-methyl-tridecanoyl, iso-C14) + Glycerol | cytosol | 2.7.8.- | ERR1204063.contigs.RAST.CDS.381 or ERR1204063.contigs.RAST.CDS.1544 or ERR1204063.contigs.RAST.CDS.645 | -
isopentadecanoyl-cardiolipin synthase | 2 Phosphatidylglycerol (13-methyltetradecanoyl, iso-C15) <-> cardiolipin (13-methyl-tetradecanoyl, iso-C15) + Glycerol | cytosol | 2.7.8.- | ERR1204063.contigs.RAST.CDS.381 or ERR1204063.contigs.RAST.CDS.645 or ERR1204063.contigs.RAST.CDS.1544 | -
isohexadecanoyl-cardiolipin synthase | 2 Phosphatidylglycerol (14-methylpentadecanoyl, iso-C16) <-> cardiolipin (14-methyl-pentadecanoyl, iso-C16) + Glycerol | cytosol | 2.7.8.- | ERR1204063.contigs.RAST.CDS.1544 or ERR1204063.contigs.RAST.CDS.645 or ERR1204063.contigs.RAST.CDS.381 | -
isoheptadecanoyl-cardiolipin synthase | 2 Phosphatidylglycerol (15-methyl-hexadecanoyl, iso-C17) <-> cardiolipin (15-methyl-hexadecanoyl, iso-C17) + Glycerol | cytosol | 2.7.8.- | ERR1204063.contigs.RAST.CDS.1544 or ERR1204063.contigs.RAST.CDS.645 or ERR1204063.contigs.RAST.CDS.381 | -
Glycerol dehydrogenase | Glycerol + NAD+ -> glycerone + H+ + NADH | cytosol | 1.1.1.6 | ERR1204063.contigs.RAST.CDS.747 | -
Glycerol Kinase | ATP + Glycerol -> ADP + Glycerol 3-phosphate + H+ | cytosol | 2.7.1.30 | ERR1204063.contigs.RAST.CDS.758 | -
glycerol-3-phosphate acyltransferase (C12:0) | Dodecanoyl-ACP (n-C12:0ACP) + Glycerol 3-phosphate -> 1-acyl-sn-glycerol 3-phosphate(2-) + acyl carrier protein | cytosol | 2.3.1.15 | ERR1204063.contigs.RAST.CDS.1386 and ERR1204063.contigs.RAST.CDS.87 | -
1-tetradecanoyl-sn-glycerol 3-phosphate O-acyltransferase (n-C12:0) | 1-acyl-sn-glycerol 3-phosphate(2-) + Dodecanoyl-ACP (n-C12:0ACP) -> acyl carrier protein + 1,2-didodecanoyl-sn-glycerol 3-phosphate | cytosol | 2.3.1.51 | ERR1204063.contigs.RAST.CDS.185 or ERR1204063.contigs.RAST.CDS.1622 | -
CDP-diacylglycerol synthetase (n-C12:0) | CTP + H+ + 1,2-didodecanoyl-sn-glycerol 3-phosphate -> CDP-1,2-didodecanoylglycerol + Diphosphate | cytosol | 2.7.7.41 | ERR1204063.contigs.RAST.CDS.1440 | -
Phosphatidylglycerol synthase (n-C12:0) | CDP-1,2-didodecanoylglycerol + Glycerol 3-phosphate -> CMP + H+ + Phosphatidylglycerophosphate (didodecanoyl, n-C12:0) | cytosol | 2.7.8.5 | ERR1204063.contigs.RAST.CDS.650 or ERR1204063.contigs.RAST.CDS.1361 | -
phosphatidylglycerol phosphate phosphatase (n-C14:0) | H2O + Phosphatidylglycerophosphate (didodecanoyl, n-C12:0) -> Phosphatidylglycerol (didodecanoyl, n-C12:0) + phosphate | cytosol | 3.1.3.27 | ERR1204063.contigs.RAST.CDS.159 | -
Lysophospholipase L1 (2-acylglycerophosphotidate, n-C12:0) | 1-acyl-sn-glycerol 3-phosphate(2-) + H2O -> laurate + Glycerol 3-phosphate + H+ | cytosol | 3.1.1.5 | ERR1204063.contigs.RAST.CDS.678 or ERR1204063.contigs.RAST.CDS.295 | -
glycerol-3-phosphate acyltransferase (C14:0) | Glycerol 3-phosphate + Myristoyl-ACP (n-C14:0ACP) -> 1-tetradecanoyl-sn-glycerol 3-phosphate + acyl carrier protein | cytosol | 2.3.1.15 | ERR1204063.contigs.RAST.CDS.1386 and ERR1204063.contigs.RAST.CDS.87 | -
1-tetradecanoyl-sn-glycerol 3-phosphate O-acyltransferase (n-C14:0) | 1-tetradecanoyl-sn-glycerol 3-phosphate + Myristoyl-ACP (n-C14:0ACP) -> acyl carrier protein + 1,2-ditetradecanoyl-sn-glycerol 3-phosphate | cytosol | 2.3.1.51 | ERR1204063.contigs.RAST.CDS.1622 or ERR1204063.contigs.RAST.CDS.185 | -
Lysophospholipase L1 (2-acylglycerophosphotidate, n-C14:0) | 1-tetradecanoyl-sn-glycerol 3-phosphate + H2O -> Glycerol 3-phosphate + H+ + tetradecanoate (n-C14:0) | cytosol | 3.1.1.5 | ERR1204063.contigs.RAST.CDS.678 or ERR1204063.contigs.RAST.CDS.295 | -
glycerol-3-phosphate acyltransferase (C14:1) | Glycerol 3-phosphate + cis-tetradec-7-enoyl-[acyl-carrier protein] (n-C14:1) -> 1-tetradec-7-enoyl-sn-glycerol 3-phosphate + acyl carrier protein | cytosol | 2.3.1.15 | ERR1204063.contigs.RAST.CDS.87 and ERR1204063.contigs.RAST.CDS.1386 | -
1-tetradec-7-enoyl-sn-glycerol 3-phosphate O-acyltransferase (n-C14:1) | 1-tetradec-7-enoyl-sn-glycerol 3-phosphate + cis-tetradec-7-enoyl-[acyl-carrier protein] (n-C14:1) -> acyl carrier protein + 1,2-ditetradec-7-enoyl-sn-glycerol 3-phosphate | cytosol | 2.3.1.51 | ERR1204063.contigs.RAST.CDS.185 or ERR1204063.contigs.RAST.CDS.1622 | -
CDP-diacylglycerol synthetase (n-C14:1) | CTP + H+ + 1,2-ditetradec-7-enoyl-sn-glycerol 3-phosphate -> CDP-1,2-ditetradec-7-enoylglycerol + Diphosphate | cytosol | 2.7.7.41 | ERR1204063.contigs.RAST.CDS.1440 | -
Phosphatidylglycerol synthase (n-C14:1) | CDP-1,2-ditetradec-7-enoylglycerol + Glycerol 3-phosphate -> CMP + H+ + Phosphatidylglycerophosphate (ditetradec-7-enoyl, n-C14:1) | cytosol | 2.7.8.5 | ERR1204063.contigs.RAST.CDS.1361 or ERR1204063.contigs.RAST.CDS.650 | -
phosphatidylglycerol phosphate phosphatase (n-C14:1) | H2O + Phosphatidylglycerophosphate (ditetradec-7-enoyl, n-C14:1) -> Phosphatidylglycerol (ditetradec-7-enoyl, n-C14:1) + phosphate | cytosol | 3.1.3.27 | ERR1204063.contigs.RAST.CDS.159 | -
Lysophospholipase L1 (2-acylglycerophosphotidate, n-C14:1) | 1-tetradec-7-enoyl-sn-glycerol 3-phosphate + H2O -> Glycerol 3-phosphate + H+ + tetradecenoate (n-C14:1) | cytosol | 3.1.1.5 | ERR1204063.contigs.RAST.CDS.678 or ERR1204063.contigs.RAST.CDS.295 | -
glycerol-3-phosphate acyltransferase (C16:0) | Glycerol 3-phosphate + Palmitoyl-ACP (n-C16:0ACP) -> 1-hexadecanoyl-sn-glycerol 3-phosphate + acyl carrier protein | cytosol | 2.3.1.15 | ERR1204063.contigs.RAST.CDS.1386 and ERR1204063.contigs.RAST.CDS.87 | -
palmitoyl-1-acylglycerol-3-phosphate O-acyltransferase | 1-hexadecanoyl-sn-glycerol 3-phosphate + Palmitoyl-CoA (n-C16:0CoA) -> CoA + 1,2-dihexadecanoyl-sn-glycerol 3-phosphate | cytosol | 2.3.1.51 | ERR1204063.contigs.RAST.CDS.185 or ERR1204063.contigs.RAST.CDS.1622 | -
CDP-diacylglycerol synthetase (n-C16:0) | CTP + H+ + 1,2-dihexadecanoyl-sn-glycerol 3-phosphate -> CDP-1,2-dihexadecanoylglycerol + Diphosphate | cytosol | 2.7.7.41 | ERR1204063.contigs.RAST.CDS.1440 | -
Phosphatidylglycerol synthase (n-C16:0) | CDP-1,2-dihexadecanoylglycerol + Glycerol 3-phosphate -> CMP + H+ + Phosphatidylglycerophosphate (dihexadecanoyl, n-C16:0) | cytosol | 2.7.8.5 | ERR1204063.contigs.RAST.CDS.1361 or ERR1204063.contigs.RAST.CDS.650 | -
phosphatidylglycerol phosphate phosphatase (n-C16:0) | H2O + Phosphatidylglycerophosphate (dihexadecanoyl, n-C16:0) -> Phosphatidylglycerol (dihexadecanoyl, n-C16:0) + phosphate | cytosol | 3.1.3.27 | ERR1204063.contigs.RAST.CDS.159 | -
1-hexadecanoyl-sn-glycerol 3-phosphate O-acyltransferase (n-C16:0) | 1-hexadecanoyl-sn-glycerol 3-phosphate + Palmitoyl-ACP (n-C16:0ACP) -> acyl carrier protein + 1,2-dihexadecanoyl-sn-glycerol 3-phosphate | cytosol | 2.3.1.51 | ERR1204063.contigs.RAST.CDS.185 or ERR1204063.contigs.RAST.CDS.1622 | -
Lysophospholipase L1 (2-acylglycerophosphotidate, n-C16:0) | 1-hexadecanoyl-sn-glycerol 3-phosphate + H2O -> Glycerol 3-phosphate + H+ + Hexadecanoate (n-C16:0) | cytosol | 3.1.1.5 | ERR1204063.contigs.RAST.CDS.295 or ERR1204063.contigs.RAST.CDS.678 | -
glycerol-3-phosphate acyltransferase (C16:1) | Glycerol 3-phosphate + cis-hexadec-9-enoyl-[acyl-carrier protein] (n-C16:1) -> 1-hexadec-9-enoyl-sn-glycerol 3-phosphate + acyl carrier protein | cytosol | 2.3.1.15 | ERR1204063.contigs.RAST.CDS.1386 and ERR1204063.contigs.RAST.CDS.87 | -
1-hexadec-7-enoyl-sn-glycerol 3-phosphate O-acyltransferase (n-C16:1) | 1-hexadec-9-enoyl-sn-glycerol 3-phosphate + cis-hexadec-9-enoyl-[acyl-carrier protein] (n-C16:1) -> acyl carrier protein + 1,2-dihexadec-9-enoyl-sn-glycerol 3-phosphate | cytosol | 2.3.1.51 | ERR1204063.contigs.RAST.CDS.185 or ERR1204063.contigs.RAST.CDS.1622 | -
CDP-diacylglycerol synthetase (n-C16:1) | CTP + H+ + 1,2-dihexadec-9-enoyl-sn-glycerol 3-phosphate -> CDP-1,2-dihexadec-9-enoylglycerol + Diphosphate | cytosol | 2.7.7.41 | ERR1204063.contigs.RAST.CDS.1440 | -
Phosphatidylglycerol synthase (n-C16:1) | CDP-1,2-dihexadec-9-enoylglycerol + Glycerol 3-phosphate -> CMP + H+ + Phosphatidylglycerophosphate (dihexadec-9-enoyl, n-C16:1) | cytosol | 2.7.8.5 | ERR1204063.contigs.RAST.CDS.650 or ERR1204063.contigs.RAST.CDS.1361 | -
phosphatidylglycerol phosphate phosphatase (n-C16:1) | H2O + Phosphatidylglycerophosphate (dihexadec-9-enoyl, n-C16:1) -> Phosphatidylglycerol (dihexadec-9-enoyl, n-C16:1) + phosphate | cytosol | 3.1.3.27 | ERR1204063.contigs.RAST.CDS.159 | -
Lysophospholipase L1 (2-acylglycerophosphotidate, n-C16:1) | 1-hexadec-9-enoyl-sn-glycerol 3-phosphate + H2O -> Glycerol 3-phosphate + H+ + Hexadecenoate (n-C16:1) | cytosol | 3.1.1.5 | ERR1204063.contigs.RAST.CDS.295 or ERR1204063.contigs.RAST.CDS.678 | -
glycerol-3-phosphate acyltransferase (C18:0) | Glycerol 3-phosphate + Octadecanoyl-ACP (n-C18:0ACP) -> 1-octadecanoyl-sn-glycerol 3-phosphate + acyl carrier protein | cytosol | 2.3.1.15 | ERR1204063.contigs.RAST.CDS.87 and ERR1204063.contigs.RAST.CDS.1386 | -
stearoyl-1-acylglycerol-3-phosphate O-acyltransferase | 1-octadecanoyl-sn-glycerol 3-phosphate + Stearoyl-CoA (n-C18:0CoA) -> CoA + 1,2-dioctadecanoyl-sn-glycerol 3-phosphate | cytosol | 2.3.1.51 | ERR1204063.contigs.RAST.CDS.185 or ERR1204063.contigs.RAST.CDS.1622 | -
CDP-diacylglycerol synthetase (n-C18:0) | CTP + H+ + 1,2-dioctadecanoyl-sn-glycerol 3-phosphate -> CDP-1,2-dioctadecanoylglycerol + Diphosphate | cytosol | 2.7.7.41 | ERR1204063.contigs.RAST.CDS.1440 | -
Phosphatidylglycerol synthase (n-C18:0) | CDP-1,2-dioctadecanoylglycerol + Glycerol 3-phosphate -> CMP + H+ + Phosphatidylglycerophosphate (dioctadecanoyl, n-C18:0) | cytosol | 2.7.8.5 | ERR1204063.contigs.RAST.CDS.650 or ERR1204063.contigs.RAST.CDS.1361 | -
phosphatidylglycerol phosphate phosphatase (n-C18:0) | H2O + Phosphatidylglycerophosphate (dioctadecanoyl, n-C18:0) -> Phosphatidylglycerol (dioctadecanoyl, n-C18:0) + phosphate | cytosol | 3.1.3.27 | ERR1204063.contigs.RAST.CDS.159 | -
Phosphatidylserine syntase (n-C18:0) | CDP-1,2-dioctadecanoylglycerol + L-serine -> CMP + H+ + phosphatidylserine (dioctadecanoyl, n-C18:0) | cytosol | 2.7.8.8 | - | -
Phosphatidylserine decarboxylase (n-C18:0) | H+ + phosphatidylserine (dioctadecanoyl, n-C18:0) -> CO2 + phosphatidylethanolamine (dioctadecanoyl, n-C18:0) | cytosol | 4.1.1.65 | - | -
1-octadecanoyl-sn-glycerol 3-phosphate O-acyltransferase (n-C18:0) | 1-octadecanoyl-sn-glycerol 3-phosphate + Octadecanoyl-ACP (n-C18:0ACP) -> acyl carrier protein + 1,2-dioctadecanoyl-sn-glycerol 3-phosphate | cytosol | 2.3.1.51 | ERR1204063.contigs.RAST.CDS.1622 or ERR1204063.contigs.RAST.CDS.185 | -
Lysophospholipase L1 (2-acylglycerophosphotidate, n-C18:0) | 1-octadecanoyl-sn-glycerol 3-phosphate + H2O -> Glycerol 3-phosphate + H+ + octadecanoate (n-C18:0) | cytosol | 3.1.1.5 | ERR1204063.contigs.RAST.CDS.295 or ERR1204063.contigs.RAST.CDS.678 | -
glycerol-3-phosphate acyltransferase (C18:1) | Glycerol 3-phosphate + cis-octadec-11-enoyl-[acyl-carrier protein] (n-C18:1) -> 1-octadec-11-enoyl-sn-glycerol 3-phosphate + acyl carrier protein | cytosol | 2.3.1.15 | ERR1204063.contigs.RAST.CDS.1386 and ERR1204063.contigs.RAST.CDS.87 | -
1-octadec-7-enoyl-sn-glycerol 3-phosphate O-acyltransferase (n-C18:1) | 1-octadec-11-enoyl-sn-glycerol 3-phosphate + cis-octadec-11-enoyl-[acyl-carrier protein] (n-C18:1) -> acyl carrier protein + 1,2-dioctadec-11-enoyl-sn-glycerol 3-phosphate | cytosol | 2.3.1.51 | ERR1204063.contigs.RAST.CDS.1622 or ERR1204063.contigs.RAST.CDS.185 | -
CDP-diacylglycerol synthetase (n-C18:1) | CTP + H+ + 1,2-dioctadec-11-enoyl-sn-glycerol 3-phosphate -> CDP-1,2-dioctadec-11-enoylglycerol + Diphosphate | cytosol | 2.7.7.41 | ERR1204063.contigs.RAST.CDS.1440 | -
Phosphatidylglycerol synthase (n-C18:1) | CDP-1,2-dioctadec-11-enoylglycerol + Glycerol 3-phosphate -> CMP + H+ + Phosphatidylglycerophosphate (dioctadec-11-enoyl, n-C18:1) | cytosol | 2.7.8.5 | ERR1204063.contigs.RAST.CDS.1361 or ERR1204063.contigs.RAST.CDS.650 | -
phosphatidylglycerol phosphate phosphatase (n-C18:1) | H2O + Phosphatidylglycerophosphate (dioctadec-11-enoyl, n-C18:1) -> Phosphatidylglycerol (dioctadec-11-enoyl, n-C18:1) + phosphate | cytosol | 3.1.3.27 | ERR1204063.contigs.RAST.CDS.159 | -
Lysophospholipase L1 (2-acylglycerophosphotidate, n-C18:1) | 1-octadec-11-enoyl-sn-glycerol 3-phosphate + H2O -> Glycerol 3-phosphate + H+ + octadecenoate (n-C18:1) | cytosol | 3.1.1.5 | ERR1204063.contigs.RAST.CDS.678 or ERR1204063.contigs.RAST.CDS.295 | -
anteisopentadecanoyl-glycerol-3-phosphate O-acyltransferase | fa4coa,Anteiso-C15:0 CoA Anteisopentadecanoyl-CoA + Glycerol 3-phosphate + H+ -> 1-anteisopentadecanoyl-sn-glycerol 3-phosphate (12-methyl-tetradecanoyl, anteiso-C15) + CoA | cytosol | 2.3.1.15 | ERR1204063.contigs.RAST.CDS.1386 and ERR1204063.contigs.RAST.CDS.87 | -
anteisopentadecanoyl-1-acylglycerol-3-phosphate O-acyltransferase | 1-anteisopentadecanoyl-sn-glycerol 3-phosphate (12-methyl-tetradecanoyl, anteiso-C15) + fa4coa,Anteiso-C15:0 CoA Anteisopentadecanoyl-CoA -> CoA + H+ + 1,2-dianteisopentadecanoyl-sn-glycerol 3-phosphate (12-methyl-tetradecanoyl, anteiso-C15) | cytosol | 2.3.1.51 | ERR1204063.contigs.RAST.CDS.1622 or ERR1204063.contigs.RAST.CDS.185 | -
anteisopentadecanoyl-phosphatidate cytidylyltransferase | CTP + H+ + 1,2-dianteisopentadecanoyl-sn-glycerol 3-phosphate (12-methyl-tetradecanoyl, anteiso-C15) -> CDP-1,2-dianteisopentadecanoylglycerol (12-methyl-tetradecanoyl, anteiso-C15) + Diphosphate | cytosol | 2.7.7.41 | ERR1204063.contigs.RAST.CDS.1440 | -
anteisopentadecanoyl-CDPdiacylglycerolsn-glycerol-3-phosphate 3-phosphatidyltransferase | CDP-1,2-dianteisopentadecanoylglycerol (12-methyl-tetradecanoyl, anteiso-C15) + Glycerol 3-phosphate -> CMP + H+ + Phosphatidylglycerophosphate (12-methyl-tetradecanoyl, anteiso-C15) | cytosol | 2.7.8.5 | ERR1204063.contigs.RAST.CDS.1361 or ERR1204063.contigs.RAST.CDS.650 | -
anteisopentadecanoyl-Phosphatidylglycerophosphate phosphohydrolase | H2O + Phosphatidylglycerophosphate (12-methyl-tetradecanoyl, anteiso-C15) -> Phosphatidylglycerol (12-methyl-tetradecanoyl, anteiso-C15) + phosphate | cytosol | 3.1.3.27 | ERR1204063.contigs.RAST.CDS.159 | -
anteisoheptadecanoyl-glycerol-3-phosphate O-acyltransferase | fa12coa,Anteiso-C17:0 CoA Anteisoheptadecanoyl-CoA + Glycerol 3-phosphate -> 1-anteisoheptadecanoyl-sn-glycerol 3-phosphate (14-methyl-hexadecanoyl, anteiso-C17) + CoA | cytosol | 2.3.1.15 | ERR1204063.contigs.RAST.CDS.1386 and ERR1204063.contigs.RAST.CDS.87 | -
anteisoheptadecanoyl-1-acylglycerol-3-phosphate O-acyltransferase | 1-anteisoheptadecanoyl-sn-glycerol 3-phosphate (14-methyl-hexadecanoyl, anteiso-C17) + fa12coa,Anteiso-C17:0 CoA Anteisoheptadecanoyl-CoA -> CoA + 1,2-dianteisoheptadecanoyl-sn-glycerol 3-phosphate (14-methyl-hexadecanoyl, anteiso-C17) | cytosol | 2.3.1.51 | ERR1204063.contigs.RAST.CDS.185 or ERR1204063.contigs.RAST.CDS.1622 | -
anteisoheptadecanoyl-phosphatidate cytidylyltransferase | CTP + H+ + 1,2-dianteisoheptadecanoyl-sn-glycerol 3-phosphate (14-methyl-hexadecanoyl, anteiso-C17) -> CDP-1,2-dianteisoheptadecanoylglycerol (14-methyl-hexadecanoyl, anteiso-C17) + Diphosphate | cytosol | 2.7.7.41 | ERR1204063.contigs.RAST.CDS.1440 | -
anteisoheptadecanoyl-CDPdiacylglycerolsn-glycerol-3-phosphate 3-phosphatidyltransferase | CDP-1,2-dianteisoheptadecanoylglycerol (14-methyl-hexadecanoyl, anteiso-C17) + Glycerol 3-phosphate -> CMP + H+ + Phosphatidylglycerophosphate (14-methyl-hexadecanoyl, anteiso-C17) | cytosol | 2.7.8.5 | ERR1204063.contigs.RAST.CDS.650 or ERR1204063.contigs.RAST.CDS.1361 | -
anteisoheptadecanoyl-Phosphatidylglycerophosphate phosphohydrolase | H2O + Phosphatidylglycerophosphate (14-methyl-hexadecanoyl, anteiso-C17) -> Phosphatidylglycerol (14-methyl-hexadecanoyl, anteiso-C17) + phosphate | cytosol | 3.1.3.27 | ERR1204063.contigs.RAST.CDS.159 | -